5-phospho-alpha-D-ribose 1-diphosphate biosynthesis in Anabaenopsis elenkinii CCIBt3563

Class: Metabolic intermediate biosynthesis. Proteins placed by automatic annotation (unreviewed entries).

Sub-pathway: 5-phospho-alpha-D-ribose 1-diphosphate from D-ribose 5-phosphate (route I)
Step 1 of 1: ribose-phosphate diphosphokinase (EC 2.7.6.1). Genes: prs (IM676_09995, A0A7U3NLH5)
  D-ribose 5-phosphate + ATP = 5-phospho-alpha-D-ribose 1-diphosphate + AMP + H(+) [RHEA:15609]
